FMN biosynthesis in Massilia polaris

Class: Cofactor biosynthesis. Proteins placed by automatic annotation (unreviewed entries).

Sub-pathway: FMN from riboflavin (ATP route)
Step 1 of 1: riboflavin kinase (EC 2.7.1.26); FAD synthase (EC 2.7.7.2). Genes: HHL21_18870 (A0A848HP31)
  riboflavin + ATP = FMN + ADP + H(+) [RHEA:14357]
  FMN + ATP + H(+) = FAD + diphosphate [RHEA:17237]
